Organism: Nocardioides lianchengensis. Proteins placed by automatic annotation (unreviewed entries).

Member: purine-nucleoside phosphorylase (EC 2.4.2.1). Genes: SAMN05421872_101350 (A0A1G6J4K2)
  a purine 2'-deoxy-D-ribonucleoside + phosphate = a purine nucleobase + 2-deoxy-alpha-D-ribose 1-phosphate [RHEA:36431]

Pathway: purine nucleoside salvage (purine metabolism) in Nocardioides lianchengensis.
